Organism: Trochodendron aralioides
Source: MapMan bin assignment (PLAZA 5.0)

Genes assigned to this bin (2):
- TAR381G0824
- TAR625G0645

MapMan bin: Vesicle trafficking > post-Golgi trafficking > vesicle tethering > RAB-GTPase membrane association > RAB-GTPase geranylgeranyltransferase (RGT) complex > subunit alpha
Identifier: 22.3.4.4.1.1
Parent bin: Vesicle trafficking > post-Golgi trafficking > vesicle tethering > RAB-GTPase membrane association > RAB-GTPase geranylgeranyltransferase (RGT) complex
